Pathway: Homologous recombination - Pseudomonas fluorescens SBW25
KEGG pathway pfs03440
Organism: Pseudomonas fluorescens SBW25 (Prokaryotes > Bacteria > other Gammaproteobacteria > Pseudomonas)
Projected from a reference pathway through KEGG orthologs, so not all of it need apply to this organism.
Class: Genetic Information Processing > Replication and repair

[Genes]
  PFLU_4999: Single-stranded-DNA-specific exonuclease RecJ [K07462; EC 3.1.-.-]
  PFLU_1973: Helix-destabilizing protein [K03111]
  ssb (PFLU_5496): Single-stranded DNA-binding protein (SSB) [K03111]
  recF (PFLU_0003): DNA replication and repair protein RecF [K03629]
  recO (PFLU_1062): DNA repair protein [K03584]
  PFLU_4575: Recombination protein RecR [K06187]
  recA (PFLU_1189): Protein RecA (Recombinase A) [K03553]
  polA (PFLU_0079): DNA polymerase I (EC [K02335; EC 2.7.7.7]
  PFLU_4914: Holliday junction ATP-dependent DNA helicase RuvA (EC [K03550]
  PFLU_4913: Holliday junction ATP-dependent DNA helicase RuvB (EC [K03551; EC 5.6.2.4]
  PFLU_4915: Crossover junction endodeoxyribonuclease RuvC (EC (Holliday junction nuclease RuvC) (Holliday junction resolvase RuvC) [K01159; EC 3.1.21.10]
  recG (PFLU_6003): ATP-dependent DNA helicase [K03655; EC 5.6.2.4]
  PFLU_5213: RecBCD enzyme subunit RecB (EC (Exonuclease V subunit RecB) (ExoV subunit RecB) (Helicase/nuclease RecBCD subunit RecB) [K03582; EC 3.1.11.5]
  PFLU_5214: RecBCD enzyme subunit RecC (EC (Exonuclease V subunit RecC) (ExoV subunit RecC) (Helicase/nuclease RecBCD subunit RecC) [K03583; EC 3.1.11.5]
  PFLU_5212: RecBCD enzyme subunit RecD (EC (Exonuclease V subunit RecD) (ExoV subunit RecD) (Helicase/nuclease RecBCD subunit RecD) [K03581; EC 3.1.11.5]
  dnaE (PFLU_1285): DNA polymerase III alpha subunit [K02337; EC 2.7.7.7]
  dnaN (PFLU_0002): Beta sliding clamp [K02338; EC 2.7.7.7]
  PFLU_4578: DNA polymerase III subunit Tau [K02343; EC 2.7.7.7]
  PFLU_5412: DNA polymerase III subunit delta (EC [K02340; EC 2.7.7.7]
  PFLU_4699: DNA polymerase III subunit delta' (EC [K02341; EC 2.7.7.7]
  PFLU_2646: DNA polymerase III subunit epsilon (EC [K02342; EC 2.7.7.7]
  PFLU_5384: Putative exonuclease [K02342; EC 2.7.7.7]
  PFLU_5626: Putative DNA poymerase [K02342; EC 2.7.7.7]
  PFLU_1054: Putative DNA polymerase III chi subunit [K02339; EC 2.7.7.7]
  priA (PFLU_0402): Primosomal protein N' (EC (ATP-dependent helicase PriA) [K04066; EC 5.6.2.4]
